Phospholipid metabolism in Luteimicrobium xylanilyticum

Class: Lipid metabolism. Proteins placed by automatic annotation (unreviewed entries).

Other members. Genes: pgsA (KDY119_01456, A0A5P9Q9Z5), crlS (KDY119_01828, A0A5P9QAP7)
